Methylglyoxal degradation in Escherichia coli O139:H28 str. E24377A

Class: Secondary metabolite metabolism. Proteins placed by automatic annotation (unreviewed entries).

Sub-pathway: (R)-lactate from methylglyoxal
Step 1 of 2: lactoylglutathione lyase (EC 4.4.1.5). Genes: gloA (EcE24377A_1862, A7ZMB4)
  (R)-S-lactoylglutathione = methylglyoxal + glutathione [RHEA:19069]
